gibberellin biosynthesis I (non C-3, non C-13 hydroxylation)

Organism: Fragaria vesca subsp. Vesca
Source: Fvesca_vescaCyc enzyme list, placed on PMN pathways by enzyme name (computationally predicted pathway/genome database)

Reaction steps:
1. gibberellin A12 + 2-oxoglutarate + dioxygen => gibberellin A15 (open lactone form) + succinate + CO2 (EC 1.14.11; RXN1F-162)
   enzyme: (gibberellin-12), 2-oxoglutarate:oxygen oxidoreductase, encoded by FvH4_2g35050, FvH4_7g12600, FvH4_7g12610, FvH4_7g28670, FvH4_5g19970, FvH4_2g07081, FvH4_2g07082
2. gibberellin A15 (open lactone form) + dioxygen + 2-oxoglutarate => gibberellin A24 + H2O + CO2 + succinate (EC 1.14.11; RXN1F-163)
   enzyme: (gibberellin-15), 2-oxoglutarate:oxygen oxidoreductase, encoded by FvH4_2g35050, FvH4_7g12600, FvH4_7g12610, FvH4_7g28670, FvH4_5g19970, FvH4_2g07081, FvH4_2g07082
3. gibberellin A24 + dioxygen + 2-oxoglutarate => H+ + gibberellin A9 + 2 CO2 + succinate (EC 1.14.11; RXN1F-164)
   enzyme: (gibberellin-24), 2-oxoglutarate:oxygen oxidoreductase, encoded by FvH4_6g45220, FvH4_2g35050, FvH4_7g05330, FvH4_7g05331, FvH4_7g12600, FvH4_7g12610, FvH4_7g19640, FvH4_3g26990, FvH4_7g28670, FvH4_5g10660, FvH4_5g19970, FvH4_5g32250, FvH4_6g15780, FvH4_1g29080, FvH4_2g07081, FvH4_2g07082
4. gibberellin A9 + 2-oxoglutarate + dioxygen => gibberellin A4 + succinate + CO2 (EC 1.14.11; RXN1F-165)
   no enzyme is linked to this step in the database
5. gibberellin A24 + 2-oxoglutarate + dioxygen => H+ + gibberellin A25 + CO2 + succinate (EC 1.14.11; RXN1F-99)
   no enzyme is linked to this step in the database
   follows step 2
6. gibberellin A25 + 2-oxoglutarate + dioxygen => gibberellin A13 + succinate + CO2 (EC 1.14.11; RXN-6541)
   no enzyme is linked to this step in the database
7. gibberellin A24 + 2-oxoglutarate + dioxygen => gibberellin A36 + succinate + CO2 (EC 1.14.11; RXN-6523)
   no enzyme is linked to this step in the database
   follows step 2

Genes (16): FvH4_2g35050, FvH4_7g12600, FvH4_7g12610, FvH4_7g28670, FvH4_5g19970, FvH4_2g07081, FvH4_2g07082, FvH4_6g45220, FvH4_7g05330, FvH4_7g05331, FvH4_7g19640, FvH4_3g26990, FvH4_5g10660, FvH4_5g32250, FvH4_6g15780, FvH4_1g29080

Identifier: PWY-5070
Synonyms: gibberellin biosynthesis I (late C-3 hydroxylation); gibberellin biosynthesis I (late C-13 hydroxylation)
Pathway class: Gibberellin biosynthesis
Linked pathways: gibberellin A12 -> GA12 biosynthesis
Evidence in the reference record: experimental
References: PMID 5638147, 11986764, 15075394

Summary (from the reference record of this pathway):
General Information: At the time of this review, 136 fully characterized gibberellins (starting with GA1 [PMID 5638147]) have been identified in more than a hundred vascular plant species, seven bacteria and seven fungi [PMID 11986764]. Of these gibberellins only a few have biological activity. Many of the GAs identified early in the history of the discovery of these hormones are the ones which possess the highest biological activity. These include GA1, GA3, GA4, GA5, GA6 and GA7. GA1 is the most active GA for stem elongation in Zea mays and Pisum sativum, while GA4 is the most active GA in Cucurbitaceae and in Arabidopsis thaliana. GA3 (gibberellic acid), on the other hand, has been identified in more than 40 plants and is the major GA in the fungus Gibberella fujikuroi. GA3 is used commercially to promote seed germination, stem elongation and fruit growth. In Lolium, GA5 and GA6 have been shown to enhance flowering, whilst GA1 and GA4 enhanced stem elongation [PMID 12475622]. Gibberellins are diterpenes which, in higher plants, are synthesized in the plastids from glyceraldehyde-3-phosphate and pyruvate via the isopentenyl diphosphate (IPP). They all have either 19 or 20 carbon units grouped into either four or five ring systems (see C20 skeleton and C19 skeleton, respectively). The fifth ring is a lactone ring. GAs containing a tetracyclic ent-gibberellane structure (C20 skeleton) are called C20-GAs, whereas GAs containing a pentacyclic 20-nor-ent-gibberellane structure (C19 skeleton) are called C19-GAs. C20-GAs do not usually have biological activity but can be metabolized to active C19-GAs (note that not all C19-GAs are bioactive). Gibberellins are believed to be synthesized in young tissues of the shoot and also the developing seed. It is uncertain whether young root tissues also produce gibberellins. There is also some evidence that leaves may be the source of some biosynthesis. Active gibberellins show many physiological effects, each depending on the type of gibberellin present as well as the species of plant. Some of the physiological processes stimulated by gibberellins are: i) stimulation of stem elongation by stimulating cell division and elongation, ii) stimulation of bolting/flowering in response to long days, iii) interruption of seed dormancy in plants requiring stratification or light to induce germination, iv) stimulation of enzyme production (α-amylases) in germinating cereal grains for mobilization of seed reserves, v) induction of maleness in dioecious flowers (sex expression), vi) parthenocarpic (seedless) fruit development, and vii) delay of senescence in leaves and citrus fruits. Certain commercial chemicals which are used to stunt growth do so in part because they block the synthesis of gibberellins. Some of these chemicals are phosphon D, amo-1618, cycocel, ancymidol and paclobutrazol (more inhibitors of GA biosynthesis can be found in ). During active growth, the plant will maintain giberellin homeostasis by metabolizing most gibberellins by rapid hydroxylation to inactive conjugates. Active gibberellin A3 is degraded much slower which helps to explain the symptoms observed in the disease bakanae caused by the rice pathogen Gibberella fujikuroi. This pathogen produces large amounts of GA3 which it secretes. Inactive conjugates might be stored or translocated via the phloem and xylem before their release (activation) at the proper time and in the proper tissue. This Pathways: GA12, the first true gibberellin is synthesized in plastids (see GA12 biosynthesis). It is then further oxidized in the cytosol to a wide range of gibberellins. Depending on the sequence of hydroxylation at the 3β- and 13-positions, parallel pathways branch from GA12 to the C19-GAs, the number and prevalence of these branch pathways varying from species to species. The presence of the non 3, 13-hydroxylation branch pathway (also known as late 3, 13-hydroxylation), a pathway originating from GA12 and leading to the hydroxylated C19 GA4 has been demonstrated in many species including rice, wheat and Arabidopsis thaliana [PMID 15075394, 16160850, 2236013]. Enzymes: The reactions of this pathway are catalyzed by 2-oxoglutarate-dependent dioxygenases. The first enzyme, gibberellin 20-oxidase, catalyzes the removal of C-20, thereby forming the C19-skeleton in GA4. This enzyme performs the sequential oxidation of C-20 to the alcohol and aldehyde, followed by the removal of the C atom through formation of the 4, 10-lactone ring. The alcohol intermediate (GA15) must be in its open lactone form (free alcohol) to be catalyzed by the enzyme. It is however extracted from plants in its closed δ-lactone form (gibberellin A15 (closed lactone form)) which is no longer oxidized by GA20-oxidases. Although it is not certain whether this form occurs naturally in planta or is an artifact of the extraction procedure, it is interesting to note that spinach cell-free extracts contain an enzyme able to catalyze the conversion of the δ-lactone form to its free alcohol form. Additional oxidation reactions leading to the formation of growth-active GAs such as GA4 are performed by gibberellin 3-oxidases which, depending on the species, are varyingly regiospecific.
